A KEGG organism pathway
Organism: Citrobacter enshiensis (Prokaryotes > Bacteria > Enterobacteria > Citrobacter)
The steps and any description are KEGG's general ones. This genome's genes are matched to them by orthology.

[Genes]
uvrA (P2W74_21415): excinuclease ABC subunit UvrA [K03701]
uvrB (P2W74_15660): excinuclease ABC subunit UvrB [K03702]
uvrC (P2W74_09565): excinuclease ABC subunit UvrC [K03703]
uvrD (P2W74_22905): DNA helicase II [K03657; EC 5.6.2.4]
polA (P2W74_22685): DNA polymerase I [K02335; EC 2.7.7.7]
ligB (P2W74_00345): NAD-dependent DNA ligase LigB [K01972; EC 6.5.1.2]
ligA (P2W74_06870): NAD-dependent DNA ligase LigA [K01972; EC 6.5.1.2]

The pathway described above: Nucleotide excision repair - Citrobacter enshiensis
KEGG pathway cens03420
Class: Genetic Information Processing > Replication and repair
